(R)-mevalonate degradation in Rhodococcus wratislaviensis

Class: Metabolic intermediate metabolism. Proteins placed by automatic annotation (unreviewed entries).

Sub-pathway: (S)-3-hydroxy-3-methylglutaryl-CoA from (R)-mevalonate
Step 1 of 1: hydroxymethylglutaryl-CoA reductase (EC 1.1.1.88). Genes: Rhow_003826 (A0A402C9B3)
  (R)-mevalonate + 2 NAD(+) + CoA = (3S)-3-hydroxy-3-methylglutaryl-CoA + 2 NADH + 2 H(+) [RHEA:14833]
